Organism: Gigaspora rosea. Proteins placed by automatic annotation (unreviewed entries).

Sub-pathway: XMP from IMP
Step 1 of 1: IMP dehydrogenase (EC 1.1.1.205). Genes: C2G38_1963323 (A0A397VGD3)
  IMP + NAD(+) + H2O = XMP + NADH + H(+) [RHEA:11708]

Pathway: XMP biosynthesis via de novo pathway (purine metabolism) in Gigaspora rosea.
